Organism: Metamycoplasma alkalescens 14918. Proteins placed by automatic annotation (unreviewed entries).

Sub-pathway: S-adenosyl-L-methionine from L-methionine
Step 1 of 1: methionine adenosyltransferase (EC 2.5.1.6). Genes: metK (MALK_6350, N9TZG0)
  L-methionine + ATP + H2O = S-adenosyl-L-methionine + phosphate + diphosphate [RHEA:21080]

Pathway: S-adenosyl-L-methionine biosynthesis (amino-acid biosynthesis) in Metamycoplasma alkalescens 14918.
